DTDP-L-rhamnose biosynthesis in Silvanigrella paludirubra

Class: Carbohydrate biosynthesis. Proteins placed by automatic annotation (unreviewed entries).

Member: dTDP-4-dehydrorhamnose 3,5-epimerase (EC 5.1.3.13). Genes: rfbC (GCL60_13255, A0A6N6VPD1)
  dTDP-4-dehydro-6-deoxy-alpha-D-glucose = dTDP-4-dehydro-beta-L-rhamnose [RHEA:16969]
Member: dTDP-4-dehydrorhamnose reductase (EC 1.1.1.133). Genes: rfbD (GCL60_13260, A0A6N6VQ46)
  dTDP-beta-L-rhamnose + NADP(+) = dTDP-4-dehydro-beta-L-rhamnose + NADPH + H(+) [RHEA:21796]
